Organism: Saccharomyces cerevisiae x Saccharomyces kudriavzevii VIN7. Proteins placed by automatic annotation (unreviewed entries).

Other members. Genes: VIN7_0559 (H0GD80), VIN7_1029 (H0GEF6), VIN7_1400 (H0GF94), VIN7_1409 (H0GFA2), VIN7_2971 (H0GJ95), VIN7_2819 (H0GJH7), VIN7_3124 (H0GJU8), VIN7_3177 (H0GJZ8), VIN7_4323 (H0GN03), VIN7_4432 (H0GNA4), VIN7_5975 (H0GS62), VIN7_6075 (H0GSD9), VIN7_6412 (H0GT62), VIN7_6765 (H0GU13), VIN7_6775 (H0GU22), VIN7_8228 (H0GX93), VIN7_8375 (H0GXJ8), VIN7_9850 (H0H0W8)

Pathway: protein ubiquitination (protein modification) in Saccharomyces cerevisiae x Saccharomyces kudriavzevii VIN7.
